Histidine metabolism in Desulfurococcus mucosus DSM 2162
Subsystem of KBase model GCF_000186365.1, a genome-scale metabolic model of Desulfurococcus mucosus DSM 2162. It holds 4 reactions.
The model file names no subsystems; reactions are grouped by the subsystem or pathway that their identifiers have in BiGG, VMH, KEGG or MetaCyc, so a group may be only a fragment of its pathway.

- H+ + 4-Imidazolone-5-propanoate => H2O + Urocanate in the cytosol. 4,5-Dihydro-4-oxo-5-imidazolepropanoate hydro-lyase (EC 4.2.1.49), no gene assigned.
- NH3 + Urocanate => L-Histidine in the cytosol. L-histidine ammonia-lyase (urocanate-forming) (EC 4.3.1.3), no gene assigned.
- CO2 + NH3 + L-Glutamate => H2O + 2 H+ + N-Carbamyl-L-glutamate in the cytosol. N-carbamyl-L-glutamate amidohydrolase (EC 3.5.1.87), no gene assigned.
- H+ + N-Carbamyl-L-glutamate => H2O + Hydantoin-propionate in the cytosol. rxn03329, no gene assigned.